Organism: Accipiter nisus. Proteins placed by automatic annotation (unreviewed entries).

Member: gamma-glutamyltransferase (EC 2.3.2.2); glutathione gamma-glutamate hydrolase (EC 3.4.19.13). Genes: ENSANIG00000004748.1 (A0A8B9MF79), ENSANIG00000013470.1 (A0A8B9N6M6)
  an N-terminal (5-L-glutamyl)-[peptide] + an alpha-amino acid = 5-L-glutamyl amino acid + an N-terminal L-alpha-aminoacyl-[peptide] [RHEA:23904]
  glutathione + H2O = L-cysteinylglycine + L-glutamate [RHEA:28807]
  an S-substituted glutathione + H2O = an S-substituted L-cysteinylglycine + L-glutamate [RHEA:59468]
Member: glutathione gamma-glutamate hydrolase (EC 3.4.19.13); gamma-glutamyltransferase (EC 2.3.2.2). Genes: ENSANIG00000004748.1 (A0A8B9MLS5), ENSANIG00000013507.1 (A0A8B9NJ93)
  glutathione + H2O = L-cysteinylglycine + L-glutamate [RHEA:28807]
  an N-terminal (5-L-glutamyl)-[peptide] + an alpha-amino acid = 5-L-glutamyl amino acid + an N-terminal L-alpha-aminoacyl-[peptide] [RHEA:23904]
  an S-substituted glutathione + H2O = an S-substituted L-cysteinylglycine + L-glutamate [RHEA:59468]

Pathway: glutathione metabolism (sulfur metabolism) in Accipiter nisus.
